Gluconeogenesis in Microbacterium caowuchunii

Class: Carbohydrate biosynthesis. Proteins placed by automatic annotation (unreviewed entries).

Member: phosphoenolpyruvate carboxykinase (GTP) (EC 4.1.1.32). Genes: pckG (F6B40_02585, A0A5N0TM72)
  oxaloacetate + GTP = phosphoenolpyruvate + GDP + CO2 [RHEA:10388]
Member: fructose-bisphosphatase (EC 3.1.3.11). Genes: glpX (F6B40_13300, A0A5N0T794)
  beta-D-fructose 1,6-bisphosphate + H2O = beta-D-fructose 6-phosphate + phosphate [RHEA:11064]
Member: glucose-6-phosphate isomerase (EC 5.3.1.9). Genes: pgi (F6B40_13565, A0A5N0T9Z9)
  alpha-D-glucose 6-phosphate = beta-D-fructose 6-phosphate [RHEA:11816]
Member: triose-phosphate isomerase (EC 5.3.1.1). Genes: F6B40_11390 (A0A5N0TEB7), tpiA (F6B40_05160, A0A5N0TIV5)
  D-glyceraldehyde 3-phosphate = dihydroxyacetone phosphate [RHEA:18585]
Member: pyruvate carboxylase (EC 6.4.1.1). Genes: F6B40_01750 (A0A5N0TPU3)
  hydrogencarbonate + pyruvate + ATP = oxaloacetate + ADP + phosphate + H(+) [RHEA:20844]
